MapMan bin: Photosynthesis > photophosphorylation > photosystem II > assembly
Species: Fragaria vesca
Database: MapMan bin assignment (PLAZA 5.0)
Identifier: 1.1.1.3
Parent bin: Photosynthesis > photophosphorylation > photosystem II
Child terms with annotated genes: Photosynthesis > photophosphorylation > photosystem II > assembly > assembly factor (LPA1) (1); Photosynthesis > photophosphorylation > photosystem II > assembly > assembly factor (Psb29) (1); Photosynthesis > photophosphorylation > photosystem II > assembly > assembly factor (Psb32) (1); Photosynthesis > photophosphorylation > photosystem II > assembly > stabilizing factor (Psb33) (1); Photosynthesis > photophosphorylation > photosystem II > assembly > assembly factor (PAM68) (2); Photosynthesis > photophosphorylation > photosystem II > assembly > assembly factor (RBD1) (1); Photosynthesis > photophosphorylation > photosystem II > assembly > chaperone-like assembly factor (SCO2/CYO1) (1); Photosynthesis > photophosphorylation > photosystem II > assembly > assembly factor (TerC) (1); Photosynthesis > photophosphorylation > photosystem II > assembly > assembly factor (LTO1) (1); Photosynthesis > photophosphorylation > photosystem II > assembly > psbA-translation activator (HCF173) (1); Photosynthesis > photophosphorylation > photosystem II > assembly > assembly factor (LPA2) (1); Photosynthesis > photophosphorylation > photosystem II > assembly > psbJ/psbN-translation activator (LPE1) (1); Photosynthesis > photophosphorylation > photosystem II > assembly > thioredoxin (TRX-M) (4); Photosynthesis > photophosphorylation > photosystem II > assembly > LHCII-stabilizing factor  (SEP3) (2); Photosynthesis > photophosphorylation > photosystem II > assembly > membrane fusion protein (VIPP) (3); Photosynthesis > photophosphorylation > photosystem II > assembly > thylakoid biogenesis factor (CPSFL1) (2); Photosynthesis > photophosphorylation > photosystem II > assembly > protein-folding catalyst (FKBP20-2) (1); Photosynthesis > photophosphorylation > photosystem II > assembly > assembly factor (LPA3) (1); Photosynthesis > photophosphorylation > photosystem II > assembly > assembly factor (HCF106) (1); Photosynthesis > photophosphorylation > photosystem II > assembly > assembly factor (HCF136) (1); Photosynthesis > photophosphorylation > photosystem II > assembly > assembly factor (HCF243) (1); Photosynthesis > photophosphorylation > photosystem II > assembly > HCF244-OHP assembly factor complex (3); Photosynthesis > photophosphorylation > photosystem II > assembly > regulatory protein (Psb27) (1); Photosynthesis > photophosphorylation > photosystem II > assembly > regulatory protein (Psb28) (1)

Photosynthesis > photophosphorylation > photosystem II > assembly > assembly factor (LPA1) (1):
FvH4_2g25340

Photosynthesis > photophosphorylation > photosystem II > assembly > assembly factor (Psb29) (1):
- FvH4_6g44420

Photosynthesis > photophosphorylation > photosystem II > assembly > assembly factor (Psb32) (1):
- FvH4_6g05320

Photosynthesis > photophosphorylation > photosystem II > assembly > stabilizing factor (Psb33) (1):
- FvH4_1g25280

Photosynthesis > photophosphorylation > photosystem II > assembly > assembly factor (PAM68) (2):
FvH4_5g23870, FvH4_7g30320

Photosynthesis > photophosphorylation > photosystem II > assembly > assembly factor (RBD1) (1):
FvH4_6g03680

Photosynthesis > photophosphorylation > photosystem II > assembly > chaperone-like assembly factor (SCO2/CYO1) (1):
FvH4_2g06130

Photosynthesis > photophosphorylation > photosystem II > assembly > assembly factor (TerC) (1):
- FvH4_6g14940

Photosynthesis > photophosphorylation > photosystem II > assembly > assembly factor (LTO1) (1):
FvH4_1g10920

Photosynthesis > photophosphorylation > photosystem II > assembly > psbA-translation activator (HCF173) (1):
- FvH4_6g36340

Photosynthesis > photophosphorylation > photosystem II > assembly > assembly factor (LPA2) (1):
FvH4_7g27960

Photosynthesis > photophosphorylation > photosystem II > assembly > psbJ/psbN-translation activator (LPE1) (1):
FvH4_7g06820

Photosynthesis > photophosphorylation > photosystem II > assembly > thioredoxin (TRX-M) (4):
FvH4_2g05860, FvH4_2g14900, FvH4_3g20140, FvH4_6g26180

Photosynthesis > photophosphorylation > photosystem II > assembly > LHCII-stabilizing factor  (SEP3) (2):
- FvH4_5g20330
- FvH4_7g26541

Photosynthesis > photophosphorylation > photosystem II > assembly > membrane fusion protein (VIPP) (3):
- FvH4_2g19990
- FvH4_3g16870
- FvH4_6g53380

Photosynthesis > photophosphorylation > photosystem II > assembly > thylakoid biogenesis factor (CPSFL1) (2):
- FvH4_1g22320
- FvH4_5g05710

Photosynthesis > photophosphorylation > photosystem II > assembly > protein-folding catalyst (FKBP20-2) (1):
- FvH4_7g09860

Photosynthesis > photophosphorylation > photosystem II > assembly > assembly factor (LPA3) (1):
FvH4_6g28580

Photosynthesis > photophosphorylation > photosystem II > assembly > assembly factor (HCF106) (1):
FvH4_7g29980

Photosynthesis > photophosphorylation > photosystem II > assembly > assembly factor (HCF136) (1):
FvH4_4g36890

Photosynthesis > photophosphorylation > photosystem II > assembly > assembly factor (HCF243) (1):
FvH4_3g19150

Photosynthesis > photophosphorylation > photosystem II > assembly > HCF244-OHP assembly factor complex (3):
- FvH4_2g13070
- FvH4_6g13240
- FvH4_2g16360

Photosynthesis > photophosphorylation > photosystem II > assembly > regulatory protein (Psb27) (1):
FvH4_6g45050

Photosynthesis > photophosphorylation > photosystem II > assembly > regulatory protein (Psb28) (1):
FvH4_2g20470
